Pyridoxal phosphate biosynthesis in Pleomorphomonas SM30

Genome GCA_003966995.1 (Alphaproteobacteria); 6 of 8 orthologous groups present.

- PdxB, 4-phosphoerythronate dehydrogenase (COG1052; EC 1.1.1.290): OHA_1_00678 (BBE71108.1, 323 aa), OHA_1_03263 (BBE73649.1, 328 aa), OHA_1_03483 (BBE73861.1, 321 aa)
- dxs, Deoxyxylulose-5-phosphate synthase (COG1154; EC 2.2.1.7): OHA_1_01755 (BBE72166.1, 638 aa)
- pdxA, 4-hydroxy-L-threonine phosphate dehydrogenase PdxA (COG1995; EC 1.1.1.262): OHA_1_00865 (BBE71293.1, 345 aa), OHA_2_00040 (BBE74838.1, 326 aa)
- pdxJ, Pyridoxine 5'-phosphate synthase PdxJ (COG0854; EC 2.6.99.2): OHA_1_04216 (BBE74583.1, 249 aa)
- pdxK, Pyridoxal/pyridoxine/pyridoxamine kinase (COG2240; EC 2.7.1.35): OHA_1_03093 (BBE73480.1, 288 aa)
- pdxH, Pyridoxine/pyridoxamine 5'-phosphate oxidase (COG0259; EC 1.4.3.5): OHA_1_01760 (BBE72171.1, 204 aa)
Not found in this genome: SNZ1 (COG0214), SNZ2 (COG0311)
